Betaine biosynthesis via choline pathway in Cyanistes caeruleus

Class: Amine and polyamine biosynthesis. Proteins placed by automatic annotation (unreviewed entries).

Sub-pathway: betaine aldehyde from choline (cytochrome c reductase route)
Step 1 of 1: choline dehydrogenase (EC 1.1.99.1). Genes: CHDH (A0A8C0ZKW0)
  choline + A = betaine aldehyde + AH2 [RHEA:17433]
